Organism: Sphingobacterium cellulitidis. Proteins placed by automatic annotation (unreviewed entries).

Sub-pathway: N(2)-acetyl-L-ornithine from L-glutamate
Step 2 of 4: acetylglutamate kinase (EC 2.7.2.8). Genes: argB (GCM10011516_24870, A0A8H9G195)
  N-acetyl-L-glutamate + ATP = N-acetyl-L-glutamyl 5-phosphate + ADP [RHEA:14629]
Step 3 of 4: N-acetyl-gamma-glutamyl-phosphate reductase (EC 1.2.1.38). Genes: argC (GCM10011516_24460, A0A8H9G0T3)
  N-acetyl-L-glutamate 5-semialdehyde + phosphate + NADP(+) = N-acetyl-L-glutamyl 5-phosphate + NADPH + H(+) [RHEA:21588]

Sub-pathway: carbamoyl phosphate from bicarbonate
Step 1 of 1: carbamoyl-phosphate synthase (glutamine-hydrolyzing) (EC 6.3.5.5). Genes: carA (GCM10011516_21210, A0A8H9KUL2)
  hydrogencarbonate + L-glutamine + 2 ATP + H2O = carbamoyl phosphate + L-glutamate + 2 ADP + phosphate + 2 H(+) [RHEA:18633]
  L-glutamine + H2O = L-glutamate + NH4(+) [RHEA:15889]

Sub-pathway: L-arginine from L-ornithine and carbamoyl phosphate
Step 3 of 3: argininosuccinate lyase (EC 4.3.2.1). Genes: argH (GCM10011516_02110, A0A8H9FWS1)
  2-(N(omega)-L-arginino)succinate = fumarate + L-arginine [RHEA:24020]

Not placed at a step:
Member: N-succinylornithine carbamoyltransferase (EC 2.1.3.11). Genes: argF' (GCM10011516_24880, A0A8H9G0N6)
  N(2)-succinyl-L-ornithine + carbamoyl phosphate = N(2)-succinyl-L-citrulline + phosphate + H(+) [RHEA:25884]
Other members. Genes: GCM10011516_24470 (A0A8H9KU49)

Pathway: L-arginine biosynthesis (amino-acid biosynthesis) in Sphingobacterium cellulitidis.
